One subsystem of AGORA2 Bacteroides uniformis ERR2221261, a genome-scale metabolic model of Bacteroides uniformis ERR2221261, version 2.01: 18 reactions and 36 genes.

- N-acetyl-D-galactosamine + ATP => N-Acetyl-D-galactosamine 6-phosphate + ADP + H+ in the cytosol. N-acetylgalactosamine kinase (6-phosphate) (EC 2.7.1.157), no gene assigned.
- N-Acetyl-D-galactosamine 6-phosphate + H2O => Acetate + D-galactosamine-6-phosphate in the cytosol. N-acetylgalactosamine-6-phosphate amidohydrolase (EC 3.5.1.25), no gene assigned.
- D-galactosamine-6-phosphate + H2O => Ammonium + D-Tagatose 6-phosphate in the cytosol. Galactosamine-6-phosphate deaminase, no gene assigned.
- N,N-diacetylchitobiose + H2O <=> 2 N-acetyl-D-glucosamine in the cytosol. Hexosaminidase (EC 3.2.1.52), encoded by ERR2221261.contigs.RAST.CDS.4172 or ERR2221261.contigs.RAST.CDS.2694 or ERR2221261.contigs.RAST.CDS.947 or ERR2221261.contigs.RAST.CDS.471 or ERR2221261.contigs.RAST.CDS.1292 or ERR2221261.contigs.RAST.CDS.327 or ERR2221261.contigs.RAST.CDS.4173.
- N-acetyl-D-glucosamine <=> N-acetyl-D-mannosamine in the cytosol. N-Acetylglucosamine 2-Epimerase (EC 5.1.3.8), encoded by ERR2221261.contigs.RAST.CDS.3708 or ERR2221261.contigs.RAST.CDS.4206 or ERR2221261.contigs.RAST.CDS.3715 or ERR2221261.contigs.RAST.CDS.954.
- N-acetyl-D-mannosamine + H2O + Phosphoenolpyruvate => N-acetylneuraminate + phosphate in the cytosol. N-acetylneuraminate synthase (EC 2.5.1.56, 4.1.3.19), encoded by ERR2221261.contigs.RAST.CDS.1915 or ERR2221261.contigs.RAST.CDS.640.
- N-acetylneuraminate + CTP => CMP-N-acetyl-beta-neuraminate(2-) + Diphosphate in the cytosol. CMP Sialic Acid Synthase (EC 2.7.7.43), encoded by ERR2221261.contigs.RAST.CDS.1906 or ERR2221261.contigs.RAST.CDS.642 or ERR2221261.contigs.RAST.CDS.1909.
- H2O + UDP-N-acetyl-alpha-D-glucosamine(2-) <=> N-acetyl-D-mannosamine + H+ + UDP in the cytosol. UDP-N-acetyl-D-glucosamine 2-epimerase (Hydrolysis) (EC 3.2.1.183, 5.1.3.14, 5.1.3.7), encoded by ERR2221261.contigs.RAST.CDS.641 or ERR2221261.contigs.RAST.CDS.645 or ERR2221261.contigs.RAST.CDS.1822 or ERR2221261.contigs.RAST.CDS.660.
- N-acetyl-D-glucosamine + ATP => N-acetyl-D-glucosamine 6-phosphate(2-) + ADP + H+ in the cytosol. N-Acetylglucosamine Kinase (EC 2.7.1.59), no gene assigned.
- N-acetyl-D-glucosamine 6-phosphate(2-) + H2O => Acetate + D-Glucosamine 6-phosphate in the cytosol. N-Acetylglucosamine-6-Phosphate Deacetylase (EC 3.5.1.25), encoded by ERR2221261.contigs.RAST.CDS.3322.
- D-Glucosamine 6-phosphate + H2O => D-Fructose 6-phosphate + Ammonium in the cytosol. Glucosamine-6-Phosphate Deaminase (EC 3.5.99.6), encoded by ERR2221261.contigs.RAST.CDS.2797 or ERR2221261.contigs.RAST.CDS.3323 or ERR2221261.contigs.RAST.CDS.1065.
- D-Fructose 6-phosphate + L-glutamine => D-Glucosamine 6-phosphate + L-glutamate in the cytosol. Glutamine-Fructose-6-Phosphate Transaminase (EC 2.6.1.16), encoded by ERR2221261.contigs.RAST.CDS.2414 or ERR2221261.contigs.RAST.CDS.1622.
- ATP + D-Glucosamine => ADP + D-Glucosamine 6-phosphate + H+ in the cytosol. Hexokinase (D-Glucosamine:ATP) (EC 2.7.1.1, 2.7.1.8), no gene assigned.
- UDP-N-acetyl-alpha-D-glucosamine(2-) <=> UDP-N-acetyl-D-mannosamine in the cytosol. UDP-N-acetylglucosamine 2-epimerase (EC 5.1.3.14), encoded by ERR2221261.contigs.RAST.CDS.660 or ERR2221261.contigs.RAST.CDS.1822 or ERR2221261.contigs.RAST.CDS.641 or ERR2221261.contigs.RAST.CDS.645.
- UDP-N-acetyl-D-mannosamine + Undecaprenyl diphospho N-acetyl-glucosamine <=> N-Acetyl-beta-D-mannosaminyl-1,4-N-acetyl-D- glucosaminyldiphosphoundecaprenol + H+ + UDP in the cytosol. beta-1,4-N-acetylmannosaminyltransferase (EC 2.4.1.187), encoded by ERR2221261.contigs.RAST.CDS.1667.
- UDP-N-acetyl-alpha-D-glucosamine(2-) <=> UDP-N-acetyl-D-galactosamine(2-) in the cytosol. UDP-N-Acetylglucosamine 4-Epimerase (EC 5.1.3.7), encoded by ERR2221261.contigs.RAST.CDS.2109 or ERR2221261.contigs.RAST.CDS.4 or ERR2221261.contigs.RAST.CDS.656 or ERR2221261.contigs.RAST.CDS.1932 or ERR2221261.contigs.RAST.CDS.1802 or ERR2221261.contigs.RAST.CDS.1376.
- (R)-3-Hydroxytetradecanoyl-[acyl-carrier protein] + UDP-N-acetyl-alpha-D-glucosamine(2-) <=> acyl carrier protein + UDP-3-O-(3-hydroxytetradecanoyl)-N-acetylglucosamine in the cytosol. UDP-N-acetylglucosamine acyltransferase (EC 2.3.1.129), encoded by ERR2221261.contigs.RAST.CDS.982 or ERR2221261.contigs.RAST.CDS.3549.
- Phosphoenolpyruvate + UDP-N-acetyl-alpha-D-glucosamine(2-) <=> phosphate + UDP-N-acetyl-3-O-(1-carboxyvinyl)-D-glucosamine in the cytosol. UDP-N-acetylglucosamine 1-carboxyvinyltransferase (EC 2.5.1.7), encoded by ERR2221261.contigs.RAST.CDS.2706.

Genes: ERR2221261.contigs.RAST.CDS.3708, ERR2221261.contigs.RAST.CDS.4206, ERR2221261.contigs.RAST.CDS.3715, ERR2221261.contigs.RAST.CDS.954, ERR2221261.contigs.RAST.CDS.1915, ERR2221261.contigs.RAST.CDS.640, ERR2221261.contigs.RAST.CDS.3322, ERR2221261.contigs.RAST.CDS.4172, ERR2221261.contigs.RAST.CDS.2694, ERR2221261.contigs.RAST.CDS.947, ERR2221261.contigs.RAST.CDS.471, ERR2221261.contigs.RAST.CDS.1292, ERR2221261.contigs.RAST.CDS.327, ERR2221261.contigs.RAST.CDS.4173, ERR2221261.contigs.RAST.CDS.1906, ERR2221261.contigs.RAST.CDS.642, ERR2221261.contigs.RAST.CDS.1909, ERR2221261.contigs.RAST.CDS.2797, ERR2221261.contigs.RAST.CDS.3323, ERR2221261.contigs.RAST.CDS.1065, ERR2221261.contigs.RAST.CDS.2414, ERR2221261.contigs.RAST.CDS.1622, ERR2221261.contigs.RAST.CDS.1667, ERR2221261.contigs.RAST.CDS.660, ERR2221261.contigs.RAST.CDS.1822, ERR2221261.contigs.RAST.CDS.641, ERR2221261.contigs.RAST.CDS.645, ERR2221261.contigs.RAST.CDS.2109, ERR2221261.contigs.RAST.CDS.4, ERR2221261.contigs.RAST.CDS.656, ERR2221261.contigs.RAST.CDS.1932, ERR2221261.contigs.RAST.CDS.1802, ERR2221261.contigs.RAST.CDS.1376, ERR2221261.contigs.RAST.CDS.982, ERR2221261.contigs.RAST.CDS.3549, ERR2221261.contigs.RAST.CDS.2706

Subsystem: Aminosugar metabolism